Organism: Arthrobacter terricola. Proteins placed by automatic annotation (unreviewed entries).

Sub-pathway: sirohydrochlorin from precorrin-2
Step 1 of 1: precorrin-2 dehydrogenase (EC 1.3.1.76). Genes: cobA (E1809_01645, A0A4V2ZUP2)
  precorrin-2 + NAD(+) = sirohydrochlorin + NADH + 2 H(+) [RHEA:15613]

Pathway: siroheme biosynthesis (porphyrin-containing compound metabolism) in Arthrobacter terricola.
